A pathway in Bos taurus.

How the pathway is wired:
- Valproic acid => 3-Hydroxyvalproic acid (catalysed by CYP2A6 (CYP2A13))
- Valproic acid -| ABAT
- Valproic acid -| HDAC1
- Valproic acid => 4-ene-Valproic acid (catalysed by (CYP2B6, CYP2C9, CYP2A6 (CYP2A13)))
- Valproic acid -| Re-uptake of GABA
- Valproic acid -> Valproic acid glucuronide (catalysed by UGT1A3)
- Valproic acid => Valproic acid CoA (catalysed by ACSM1)
- Valproic acid => 3-ene-Valproic acid CoA
- Valproic acid => 5-Hydroxyvalproic acid (catalysed by (CYP2B6, CYP2C9, CYP2A6 (CYP2A13)))
- Valproic acid => 4-Hydroxyvalproic acid (catalysed by (CYP2B6, CYP2C9, CYP2A6 (CYP2A13)))
- 3-Hydroxyvalproic acid => 3-Oxovalproic acid
- ABAT -> GABA
- 4-ene-Valproic acid => 2-Propyl-2,4-pentadienoic acid
- 4-ene-Valproic acid => 4-ene-Valproic acid CoA (catalysed by ACADSB)
- 4-ene-Valproic acid CoA => 2,3-diene-Valproic acid-CoA
- Valproic acid CoA => 2-ene-Valproic acid CoA (catalysed by IVD, ACADSB)
- 2-ene-Valproic acid CoA => 3-Hydroxyvalproic acid CoA (catalysed by EHHADH)
- 2-ene-Valproic acid CoA => 3-ene-Valproic acid CoA
- 3-Hydroxyvalproic acid CoA => 3-oxo-Valproic acid CoA (catalysed by HSD17B10)
- 3-Hydroxyvalproic acid CoA => Pentanoyl-CoA (catalysed by HADHB:HADHA complex)
- 3-Hydroxyvalproic acid CoA => Propionyl-CoA (catalysed by HADHB:HADHA complex)
- 3-ene-Valproic acid CoA => 2,3-diene-Valproic acid-CoA
- 5-Hydroxyvalproic acid => 2-Propylglutaric acid
- Uridine diphosphate glucuronic acid => Uridine 5'-diphosphate

Also drawn, without a connecting line: 2-n-Propyl-4-oxopentanoic acid

Members (11): ACSM1, HADHB, EHHADH, CYP2B6, HDAC1, HSD17B10, HADHA, CYP2A13, ACADSB, IVD, ABAT

Compounds: GABA, Pentanoyl-CoA, 3-Oxovalproic acid, 2-Propylglutaric acid, 3-Hydroxyvalproic acid, 2-Propyl-2,4-pentadienoic acid, 3-ene-Valproic acid CoA, 4-ene-Valproic acid, 2-n-Propyl-4-oxopentanoic acid, 4-ene-Valproic acid CoA, 2,3-diene-Valproic acid-CoA, Propionyl-CoA, 4-Hydroxyvalproic acid, Uridine 5'-diphosphate, 3-Hydroxyvalproic acid CoA, 3-oxo-Valproic acid CoA, Valproic acid CoA, 2-ene-Valproic acid CoA, 5-Hydroxyvalproic acid, Valproic acid, Uridine diphosphate glucuronic acid, Valproic acid glucuronide

Pathway name: Valproic acid pathway
Organism: Bos taurus. WikiPathways WP3871.
This pathway was inferred from Homo sapiens pathway WP3871.gpml (WP3871_r137324) with a 83.0% conversion rate.
Classified as: neuron; xenobiotic metabolic pathway; epilepsy; valproic acid drug pathway; hepatocyte

Valproic acid is a drug used for treatment and management of seizure disorders, mania and prophylactic treatment of migraine headache. In epileptics, valproic acid is used to control absence seizures, tonic-clonic seizures (grand mal), complex partial seizures, and the seizures associated with Lennox-Gastaut syndrome. 
Valproic Acid dissociates to the valproate ion in the gastrointestinal tract and then binds to and inhibits GABA transaminase. The drug's anticonvulsant activity may be related to increased brain concentrations of gamma-aminobutyric acid (GABA), an inhibitory neurotransmitter in the CNS, by inhibiting enzymes that catabolize GABA or block the reuptake of GABA into glia and nerve endings. Valproic Acid may also work by suppressing repetitive neuronal firing through inhibition of voltage-sensitive sodium channels. It is also a histone deacetylase inhibitor. Valproic acid has also been shown to be an inhibitor of an enzyme called histone deacetylase 1 (HDAC1). HDAC1 is needed for HIV to remain in infected cells. A study published in August 2005 revealed that patients treated with valproic acid in addition to highly active antiretroviral therapy (HAART) showed a 75% reduction in latent HIV infection. 
Source: description from http://www.drugbank.ca/drugs/DB00313
Metabolic pathway from: http://smpdb.ca/view/SMP00635

Proteins on this pathway have targeted assays available via the CPTAC Assay Portal.

Diagram labels: Metabolism; Mode of action; Increased levels
References:
- Argikar UA et al. (2009) Effect of aging on glucuronidation of valproic acid in human liver microsomes and the role of UDP-glucuronosyltransferase UGT1A4, UGT1A8, and UGT1A10. Drug Metab Dispos. PMID 18838507
- Kassahun K et al. (1994) Metabolic activation of unsaturated derivatives of valproic acid. Identification of novel glutathione adducts formed through coenzyme A-dependent and -independent processes. Chem Biol Interact. PMID 8168173
- Ito M et al. (1990) The enzymatic basis for the metabolism and inhibitory effects of valproic acid: dehydrogenation of valproyl-CoA by 2-methyl-branched-chain acyl-CoA dehydrogenase. Biochim Biophys Acta. PMID 2112956
- . PMID 15761113
- Kiang TK et al. (2006) Contribution of CYP2C9, CYP2A6, and CYP2B6 to valproic acid metabolism in hepatic microsomes from individuals with the CYP2C9*1/*1 genotype. Toxicol Sci. PMID 16945988
- Sadeque AJ et al. (1997) Human CYP2C9 and CYP2A6 mediate formation of the hepatotoxin 4-ene-valproic acid. J Pharmacol Exp Ther. PMID 9353388
- Luís PB et al. (2011) Valproic acid utilizes the isoleucine breakdown pathway for its complete β-oxidation. Biochem Pharmacol. PMID 21843514
- Ho PC et al. (2003) Influence of CYP2C9 genotypes on the formation of a hepatotoxic metabolite of valproic acid in human liver microsomes. Pharmacogenomics J. PMID 14597963
- Kassahun K et al. (1991) Identification and characterization of the glutathione and N-acetylcysteine conjugates of (E)-2-propyl-2,4-pentadienoic acid, a toxic metabolite of valproic acid, in rats and humans. Drug Metab Dispos. PMID 1676665
- Chung JY et al. (2008) Pharmacokinetic and pharmacodynamic interaction of lorazepam and valproic acid in relation to UGT2B7 genetic polymorphism in healthy subjects. Clin Pharmacol Ther. PMID 17687269
- Li J et al. (1991) Mitochondrial metabolism of valproic acid. Biochemistry. PMID 1988037